One subsystem of AGORA2 Bifidobacterium asteroides DSM 20089, a genome-scale metabolic model of Bifidobacterium asteroides DSM 20089, version 2.01: 83 reactions and 7 genes.

1. 3-oxoacyl-[acyl-carrier-protein] reductase (n-C10:0), EC 1.1.1.100
   3-Oxodecanoyl-[acyl-carrier protein] + H+ + NADPH <=> (R)-3-Hydroxydecanoyl-[acyl-carrier protein] + NADP+  (cytosol)
   Genes: BA20089_RS00480 or budC [BA20089_RS00075] or budC [BA20089_RS08730]

2. 10-methyl-3-oxo-undecanoyl-ACPNADP+ oxidoreductase, EC 1.1.1.100
   10-methyl-3-oxo-undecanoyl-ACP + H+ + NADPH <=> 10-methyl-3-hydroxy-undecanoyl-ACP + NADP+  (cytosol)
   Genes: budC [BA20089_RS08730] or budC [BA20089_RS00075] or BA20089_RS00480

3. 3-oxoacyl-[acyl-carrier-protein] reductase (n-C12:0), EC 1.1.1.100
   3-Oxododecanoyl-[acyl-carrier protein] + H+ + NADPH <=> (R)-3-Hydroxydodecanoyl-[acyl-carrier protein] + NADP+  (cytosol)
   Genes: budC [BA20089_RS00075] or budC [BA20089_RS08730] or BA20089_RS00480

4. 12-methyl-3-oxo-tridecanoyl-ACPNADP+ oxidoreductase, EC 1.1.1.100
   12-methyl-3-oxo-tridecanoyl-ACP + H+ + NADPH <=> 12-methyl-3-hydroxy-tridecanoyl-ACP + NADP+  (cytosol)
   Genes: budC [BA20089_RS00075] or budC [BA20089_RS08730] or BA20089_RS00480

5. 3-oxoacyl-[acyl-carrier-protein] reductase (n-C14:0), EC 1.1.1.100
   3-Oxotetradecanoyl-[acyl-carrier protein] + H+ + NADPH <=> (R)-3-Hydroxytetradecanoyl-[acyl-carrier protein] + NADP+  (cytosol)
   Genes: BA20089_RS00480 or budC [BA20089_RS08730] or budC [BA20089_RS00075]

6. 14-methyl-3-oxo-pentadecanoyl-ACPNADP+ oxidoreductase, EC 1.1.1.100
   14-methyl-3-oxo-pentadecanoyl-ACP + H+ + NADPH <=> 14-methyl-3-hydroxy-pentadecanoyl-ACP + NADP+  (cytosol)
   Genes: BA20089_RS00480 or budC [BA20089_RS00075] or budC [BA20089_RS08730]

7. 3-oxoacyl-[acyl-carrier-protein] reductase (n-C16:0), EC 1.1.1.100
   3-Oxohexadecanoyl-[acyl-carrier protein] + H+ + NADPH <=> R-3-hydroxypalmitoyl-[acyl-carrier protein] + NADP+  (cytosol)
   Genes: budC [BA20089_RS00075] or budC [BA20089_RS08730] or BA20089_RS00480

8. 3-oxoacyl-[acyl-carrier-protein] reductase (n-C18:0), EC 1.1.1.100
   3-Oxooctadecanoyl-[acyl-carrier protein] + H+ + NADPH <=> (R)-3-Hydroxyoctadecanoyl-[acyl-carrier protein] + NADP+  (cytosol)
   Genes: BA20089_RS00480 or budC [BA20089_RS08730] or budC [BA20089_RS00075]

9. 4-methyl-3-oxo-pentanoyl-ACPNADP+ oxidoreductase, EC 1.1.1.100
   4-methyl-3-oxo-pentanoyl-ACP + H+ + NADPH <=> 4-methyl-3-hydroxy-pentanoyl-ACP + NADP+  (cytosol)
   Genes: budC [BA20089_RS00075] or budC [BA20089_RS08730] or BA20089_RS00480

10. 3-oxoacyl-[acyl-carrier-protein] reductase (n-C6:0), EC 1.1.1.100
   3-Oxohexanoyl-[acyl-carrier protein] + H+ + NADPH <=> (R)-3-Hydroxyhexanoyl-[acyl-carrier protein] + NADP+  (cytosol)
   Genes: budC [BA20089_RS08730] or budC [BA20089_RS00075] or BA20089_RS00480

11. 6-methyl-3-oxo-heptanoyl-ACPNADP+ oxidoreductase, EC 1.1.1.100
   6-methyl-3-oxo-heptanoyl-ACP + H+ + NADPH <=> 6-methyl-3-hydroxy-heptanoyl-ACP + NADP+  (cytosol)
   Genes: budC [BA20089_RS08730] or budC [BA20089_RS00075] or BA20089_RS00480

12. 3-oxoacyl-[acyl-carrier-protein] reductase (n-C8:0), EC 1.1.1.100
   3-Oxooctanoyl-[acyl-carrier protein] + H+ + NADPH <=> (R)-3-Hydroxyoctanoyl-[acyl-carrier protein] + NADP+  (cytosol)
   Genes: BA20089_RS00480 or budC [BA20089_RS00075] or budC [BA20089_RS08730]

13. 8-methyl-3-oxo-nonanoyl-ACPNADP+ oxidoreductase, EC 1.1.1.100
   8-methyl-3-oxo-nonanoyl-ACP + H+ + NADPH <=> 8-methyl-3-hydroxy-nonanoyl-ACP + NADP+  (cytosol)
   Genes: budC [BA20089_RS00075] or budC [BA20089_RS08730] or BA20089_RS00480

14. Fatty-Acid- Coenzyme A Ligase (Tetradecanoate), EC 6.2.1.3
   ATP + CoA + tetradecanoate (n-C14:0) => AMP + Diphosphate + Tetradecanoyl-CoA (n-C14:0CoA)  (cytosol)
   Genes: BA20089_RS03575 or BA20089_RS02860 or BA20089_RS02885

15. C160 Fatty Acid Activation, EC 6.2.1.3
   ATP + CoA + Hexadecanoate (n-C16:0) => AMP + Palmitoyl-CoA (n-C16:0CoA) + Diphosphate  (cytosol)
   Genes: BA20089_RS03575 or BA20089_RS02860 or BA20089_RS02885

16. Fatty-Acid- Coenzyme A Ligase (Hexadecenoate)
   ATP + CoA + Hexadecenoate (n-C16:1) <=> AMP + Hexadecenoyl-CoA (n-C16:1CoA) + Diphosphate  (cytosol)
   Genes: BA20089_RS02860 or BA20089_RS02885 or BA20089_RS03575

17. C180 Fatty Acid Activation, EC 6.2.1.3
   ATP + CoA + octadecanoate (n-C18:0) => AMP + Diphosphate + Stearoyl-CoA (n-C18:0CoA)  (cytosol)
   Genes: BA20089_RS03575 or BA20089_RS02885 or BA20089_RS02860

18. C181 Fatty Acid Activation, EC 6.2.1.3
   ATP + CoA + octadecenoate (n-C18:1) => AMP + Octadecenoyl-CoA (n-C18:1CoA) + Diphosphate  (cytosol)
   Genes: BA20089_RS02885 or BA20089_RS02860 or BA20089_RS03575

19. fatty-acid--CoA ligase (ANTEISO15), EC 6.2.1.3
   ATP + CoA + Fatty acid (Anteiso-C15:0) <=> fa4coa,Anteiso-C15:0 CoA Anteisopentadecanoyl-CoA + AMP + Diphosphate  (cytosol)
   Genes: BA20089_RS03575 or BA20089_RS02860 or BA20089_RS02885

20. fatty-acid--CoA ligase (ANTEISO17), EC 6.2.1.3
   ATP + CoA + Fatty acid (Anteiso-C17:0) <=> fa12coa,Anteiso-C17:0 CoA Anteisoheptadecanoyl-CoA + AMP + Diphosphate  (cytosol)
   Genes: BA20089_RS02885 or BA20089_RS02860 or BA20089_RS03575

21. fatty-acid--CoA ligase (ISO14), EC 6.2.1.3
   ATP + CoA + Fatty acid (Iso-C14:0) <=> AMP + fa1coa,Iso-C14:0 CoA Isotetradecanoyl-CoA + Diphosphate  (cytosol)
   Genes: BA20089_RS02860 or BA20089_RS02885 or BA20089_RS03575

22. fatty-acid--CoA ligase (ISO15), EC 6.2.1.3
   ATP + CoA + Fatty acid (Iso-C15:0) <=> AMP + fa3coa,Iso-C15:0 CoA Isopentadecanoyl-CoA + Diphosphate  (cytosol)
   Genes: BA20089_RS03575 or BA20089_RS02860 or BA20089_RS02885

23. fatty-acid--CoA ligase (ISO16), EC 6.2.1.3
   ATP + CoA + Fatty acid (iso-C16:0) <=> AMP + fa6coa,Iso-C16:0 CoA Isohexadecanoyl-CoA + Diphosphate  (cytosol)
   Genes: BA20089_RS03575 or BA20089_RS02860 or BA20089_RS02885

24. fatty-acid--CoA ligase (ISO17), EC 6.2.1.3
   ATP + CoA + Fatty acid (Iso-C17:0) <=> AMP + fa11coa, Iso-C17:0 CoA Isoheptadecanoyl-CoA + Diphosphate  (cytosol)
   Genes: BA20089_RS02860 or BA20089_RS02885 or BA20089_RS03575

25. 3-hydroxyacyl-CoA dehydrogenase (acetoacetyl-CoA), EC 1.1.1.35
   Acetoacetyl-CoA + H+ + NADH <=> (S)-3-hydroxybutanoyl-CoA(4-) + NAD+  (cytosol)
   Genes: unknown gene and (BA20089_RS07395 or BA20089_RS07485)

26. 3-hydroxyacyl-CoA dehydrogenase (3-oxohexanoyl-CoA), EC 1.1.1.35
   3-Oxohexanoyl-CoA + H+ + NADH <=> (S)-3-Hydroxyhexanoyl-CoA + NAD+  (cytosol)
   Genes: (BA20089_RS07395 or BA20089_RS07485) and unknown gene

27. 3-hydroxyacyl-CoA dehydrogenase (3-oxooctanoyl-CoA), EC 1.1.1.35
   3-Oxooctanoyl-CoA + H+ + NADH <=> (S)-3-Hydroxyoctanoyl-CoA + NAD+  (cytosol)
   Genes: unknown gene and (BA20089_RS07395 or BA20089_RS07485)

28. 3-hydroxyacyl-CoA dehydrogenase (3-oxodecanoyl-CoA), EC 1.1.1.35
   3-Oxodecanoyl-CoA + H+ + NADH <=> (S)-3-Hydroxydecanoyl-CoA + NAD+  (cytosol)
   Genes: (BA20089_RS07395 or BA20089_RS07485) and unknown gene

29. 3-hydroxyacyl-CoA dehydrogenase (3-oxododecanoyl-CoA), EC 1.1.1.35
   3-Oxododecanoyl-CoA + H+ + NADH <=> (S)-3-Hydroxydodecanoyl-CoA + NAD+  (cytosol)
   Genes: (BA20089_RS07485 or BA20089_RS07395) and unknown gene

30. 3-hydroxyacyl-CoA dehydrogenase (3-oxotetradecanoyl-CoA), EC 1.1.1.35
   3-Oxotetradecanoyl-CoA + H+ + NADH <=> (S)-3-Hydroxytetradecanoyl-CoA + NAD+  (cytosol)
   Genes: (BA20089_RS07485 or BA20089_RS07395) and unknown gene

31. 3-hydroxyacyl-CoA dehydrogenase (3-oxohexadecanoyl-CoA), EC 1.1.1.35
   3-oxopalmitoyl-CoA(4-) + H+ + NADH <=> (S)-3-Hydroxyhexadecanoyl-CoA + NAD+  (cytosol)
   Genes: unknown gene and (BA20089_RS07485 or BA20089_RS07395)

32. 3-hydroxyacyl-CoA dehydrogenase (2-Methylacetoacetyl-CoA), EC 1.1.1.35
   (2S,3S)-3-hydroxy-2-methylbutanoyl-CoA(4-) + NAD+ <=> 2-methylacetoacetyl-CoA(4-) + H+ + NADH  (cytosol)
   Genes: (BA20089_RS07395 or BA20089_RS07485) and unknown gene

33. 3-hydroxyadipyl-CoA dehydrogenase (NADH), EC 1.1.1.35
   (3S)-3-Hydroxyadipyl-CoA + NAD+ => H+ + NADH + 3-Oxoadipyl-CoA  (cytosol)
   Genes: unknown gene and (BA20089_RS07485 or BA20089_RS07395)

34. 10-methyl-3-hydroxy-dodecanoyl-ACP hydro-lyase, EC 4.2.1.59
   10-methyl-3-hydroxy-dodecanoyl-ACP => 10-methyl-trans-dodec-2-enoyl-ACP + H2O  (cytosol)

35. 10mtddec2eACP[c][e]:nad[c]P+ oxidoreductase (A-specific), EC 1.3.1.10
   10-methyl-trans-dodec-2-enoyl-ACP + H+ + NADPH => 10-methyl-dodecanoyl-ACP + NADP+  (cytosol)

36. 10-methyl-dodecanoyl-ACPmalonyl-[acyl-carrier-protein] C-acyltransferase (decarboxylating), EC 2.3.1.41
   10-methyl-dodecanoyl-ACP + H+ + Malonyl-[acyl-carrier protein] => 12-methyl-3-oxo-tetra-decanoyl-ACP + acyl carrier protein + CO2  (cytosol)

37. 12-methyl-3-oxo-tetra-decanoyl-ACPNADP+ oxidoreductase, EC 1.1.1.100
   12-methyl-3-oxo-tetra-decanoyl-ACP + H+ + NADPH <=> 12-methyl-3-hydroxy-tetra-decanoyl-ACP + NADP+  (cytosol)
   Genes: BA20089_RS00480 or budC [BA20089_RS08730] or budC [BA20089_RS00075]

38. 12-methyl-3-hydroxy-tetra-decanoyl-ACP hydro-lyase, EC 4.2.1.59
   12-methyl-3-hydroxy-tetra-decanoyl-ACP => 12-methyl-trans-tetra-dec-2-enoyl-ACP + H2O  (cytosol)

39. 12-methyl-trans-tetra-dec-2-enoyl-ACPNAD+ oxidoreductase (A-specific), EC 1.3.1.9
   12-methyl-trans-tetra-dec-2-enoyl-ACP + H+ + NADH => 12-methyl-tetra-decanoyl-ACP + NAD+  (cytosol)

40. 12-methyl-tetra-decanoyl-ACPmalonyl-[acyl-carrier-protein] C-acyltransferase (decarboxylating), EC 2.3.1.41
   12-methyl-tetra-decanoyl-ACP + H+ + Malonyl-[acyl-carrier protein] => 14-methyl-3-oxo-hexa-decanoyl-ACP + acyl carrier protein + CO2  (cytosol)

41. 14-methyl-3-oxo-hexa-decanoyl-ACPNADP+ oxidoreductase, EC 1.1.1.100
   14-methyl-3-oxo-hexa-decanoyl-ACP + H+ + NADPH <=> 14-methyl-3-hydroxy-hexa-decanoyl-ACP + NADP+  (cytosol)
   Genes: BA20089_RS00480 or budC [BA20089_RS08730] or budC [BA20089_RS00075]

42. 14-methyl-3-hydroxy-hexa-decanoyl-ACP hydro-lyase, EC 4.2.1.59
   14-methyl-3-hydroxy-hexa-decanoyl-ACP => 14-methyl-trans-hexa-dec-2-enoyl-ACP + H2O  (cytosol)

43. 14mtpalm2eACP[c][e]:nad[c]P+ oxidoreductase (A-specific), EC 1.3.1.10
   14-methyl-trans-hexa-dec-2-enoyl-ACP + H+ + NADPH => 14-methyl-hexa-decanoyl-ACP + NADP+  (cytosol)

44. Fatty acid biosynthesis (n-C18:0), reversed
   7 acyl carrier protein + 7 CO2 + 8 H2O + 16 NADP+ + Octadecanoyl-ACP (n-C18:0ACP) => Acetoacetyl-ACP + 23 H+ + 7 Malonyl-[acyl-carrier protein] + 16 NADPH  (cytosol)

45. 3-oxoacyl-[acyl-carrier-protein] reductase (n-C4:0), EC 1.1.1.100
   Acetoacetyl-ACP + H+ + NADPH <=> (3R)-3-Hydroxyacyl-[acyl-carrier protein] + NADP+  (cytosol)
   Genes: budC [BA20089_RS00075] or budC [BA20089_RS08730] or BA20089_RS00480

46. 11-methyl-dodecanoyl-ACPmalonyl-[acyl-carrier-protein] C-acyltransferase (decarboxylating), EC 2.3.1.41
   11-methyl-dodecanoyl-ACP + H+ + Malonyl-[acyl-carrier protein] => 13-methyl-3-oxo-tetra-decanoyl-ACP + acyl carrier protein + CO2  (cytosol)

47. 13-methyl-3-oxo-tetra-decanoyl-ACPNADP+ oxidoreductase, EC 1.1.1.100
   13-methyl-3-oxo-tetra-decanoyl-ACP + H+ + NADPH <=> 13-methyl-3-hydroxy-tetra-decanoyl-ACP + NADP+  (cytosol)
   Genes: BA20089_RS00480 or budC [BA20089_RS08730] or budC [BA20089_RS00075]

48. 13-methyl-3-hydroxy-tetra-decanoyl-ACP hydro-lyase, EC 4.2.1.59
   13-methyl-3-hydroxy-tetra-decanoyl-ACP => 13-methyl-trans-tetra-dec-2-enoyl-ACP + H2O  (cytosol)

49. 13-methyl-trans-tetra-dec-2-enoyl-ACPNAD+ oxidoreductase (A-specific), EC 1.3.1.9
   13-methyl-trans-tetra-dec-2-enoyl-ACP + H+ + NADH => 13-methyl-tetra-decanoyl-ACP + NAD+  (cytosol)

50. 13-methyl-tetra-decanoyl-ACPmalonyl-[acyl-carrier-protein] C-acyltransferase (decarboxylating), EC 2.3.1.41
   13-methyl-tetra-decanoyl-ACP + H+ + Malonyl-[acyl-carrier protein] => 15-methyl-3-oxo-hexa-decanoyl-ACP + acyl carrier protein + CO2  (cytosol)

51. 15-methyl-3-oxo-hexa-decanoyl-ACPNADP+ oxidoreductase, EC 1.1.1.100
   15-methyl-3-oxo-hexa-decanoyl-ACP + H+ + NADPH <=> 15-methyl-3-hydroxy-hexa-decanoyl-ACP + NADP+  (cytosol)
   Genes: BA20089_RS00480 or budC [BA20089_RS08730] or budC [BA20089_RS00075]

52. 15-methyl-3-hydroxy-hexa-decanoyl-ACP hydro-lyase, EC 4.2.1.59
   15-methyl-3-hydroxy-hexa-decanoyl-ACP => 15-methyl-trans-hexa-dec-2-enoyl-ACP + H2O  (cytosol)

53. 15mtpalm2eACP[c][e]:nad[c]P+ oxidoreductase (A-specific), EC 1.3.1.10
   15-methyl-trans-hexa-dec-2-enoyl-ACP + H+ + NADPH => 15-methyl-hexa-decanoyl-ACP + NADP+  (cytosol)

54. 3-methylbutanoyl-ACPmalonyl-[acyl-carrier-protein] C-acyltransferase (decarboxylating), EC 2.3.1.41
   3-methylbutanoyl-ACP,isovaleryl-ACP + H+ + Malonyl-[acyl-carrier protein] => 5-methyl-3-oxo-hexanoyl-ACP + acyl carrier protein + CO2  (cytosol)

55. 5-methyl-3-oxo-hexanoyl-ACPNADP+ oxidoreductase, EC 1.1.1.100
   5-methyl-3-oxo-hexanoyl-ACP + H+ + NADPH <=> 5-methyl-3-hydroxy-hexanoyl-ACP + NADP+  (cytosol)
   Genes: BA20089_RS00480 or budC [BA20089_RS00075] or budC [BA20089_RS08730]

56. 5-methyl-3-hydroxy-hexanoyl-ACP hydro-lyase, EC 4.2.1.59
   5-methyl-3-hydroxy-hexanoyl-ACP => 5-methyl-trans-hex-2-enoyl-ACP + H2O  (cytosol)

57. 5mthex2eACP[c][e]:nad[c]P+ oxidoreductase (A-specific), EC 1.3.1.10
   5-methyl-trans-hex-2-enoyl-ACP + H+ + NADPH => 5-methyl-hexanoyl-ACP + NADP+  (cytosol)

58. 5-methyl-hexanoyl-ACPmalonyl-[acyl-carrier-protein] C-acyltransferase (decarboxylating), EC 2.3.1.41
   5-methyl-hexanoyl-ACP + H+ + Malonyl-[acyl-carrier protein] => 7-methyl-3-oxo-octanoyl-ACP + acyl carrier protein + CO2  (cytosol)

59. 7-methyl-3-oxo-octanoyl-ACPNADP+ oxidoreductase, EC 1.1.1.100
   7-methyl-3-oxo-octanoyl-ACP + H+ + NADPH <=> 7-methyl-3-hydroxy-octanoyl-ACP + NADP+  (cytosol)
   Genes: BA20089_RS00480 or budC [BA20089_RS08730] or budC [BA20089_RS00075]

60. 7-methyl-3-hydroxy-octanoyl-ACP hydro-lyase, EC 4.2.1.59
   7-methyl-3-hydroxy-octanoyl-ACP => 7-methyl-trans-oct-2-enoyl-ACP + H2O  (cytosol)

61. 7mtoct2eACP[c][e]:nad[c]P+ oxidoreductase (A-specific), EC 1.3.1.10
   7-methyl-trans-oct-2-enoyl-ACP + H+ + NADPH => 7-methyl-octanoyl-ACP + NADP+  (cytosol)

62. 7-methyl-octanoyl-ACPmalonyl-[acyl-carrier-protein] C-acyltransferase (decarboxylating), EC 2.3.1.41
   7-methyl-octanoyl-ACP + H+ + Malonyl-[acyl-carrier protein] => 9-methyl-3-oxo-decanoyl-ACP + acyl carrier protein + CO2  (cytosol)

63. 9-methyl-3-oxo-decanoyl-ACPNADP+ oxidoreductase, EC 1.1.1.100
   9-methyl-3-oxo-decanoyl-ACP + H+ + NADPH <=> 9-methyl-3-hydroxy-decanoyl-ACP + NADP+  (cytosol)
   Genes: BA20089_RS00480 or budC [BA20089_RS00075] or budC [BA20089_RS08730]

64. 9-methyl-3-hydroxy-decanoyl-ACP hydro-lyase, EC 4.2.1.59
   9-methyl-3-hydroxy-decanoyl-ACP => 9-methyl-trans-dec-2-enoyl-ACP + H2O  (cytosol)

65. 9-methyl-trans-dec-2-enoyl-ACPNAD+ oxidoreductase (A-specific), EC 1.3.1.9
   9-methyl-trans-dec-2-enoyl-ACP + H+ + NADH => 9-methyl-decanoyl-ACP + NAD+  (cytosol)

66. 9-methyl-decanoyl-ACPmalonyl-[acyl-carrier-protein] C-acyltransferase (decarboxylating), EC 2.3.1.41
   9-methyl-decanoyl-ACP + H+ + Malonyl-[acyl-carrier protein] => 11-methyl-3-oxo-dodecanoyl-ACP + acyl carrier protein + CO2  (cytosol)

67. 11-methyl-3-oxo-dodecanoyl-ACPNADP+ oxidoreductase, EC 1.1.1.100
   11-methyl-3-oxo-dodecanoyl-ACP + H+ + NADPH <=> 11-methyl-3-hydroxy-dodecanoyl-ACP + NADP+  (cytosol)
   Genes: budC [BA20089_RS08730] or budC [BA20089_RS00075] or BA20089_RS00480

68. 11-methyl-3-hydroxy-dodecanoyl-ACP hydro-lyase, EC 4.2.1.59
   11-methyl-3-hydroxy-dodecanoyl-ACP => 11-methyl-trans-dodec-2-enoyl-ACP + H2O  (cytosol)

69. 11-methyl-trans-dodec-2-enoyl-ACPNAD+ oxidoreductase (A-specific), EC 1.3.1.9
   11-methyl-trans-dodec-2-enoyl-ACP + H+ + NADH => 11-methyl-dodecanoyl-ACP + NAD+  (cytosol)

70. 4-methyl-3-oxo-hexanoyl-ACPmalonyl-[acyl-carrier-protein] C-acyltransferase (decarboxylating), EC 2.3.1.41
   2-methylbutanoyl-ACP,2-methylbutyryl-ACP + H+ + Malonyl-[acyl-carrier protein] => 4-methyl-3-oxo-hexanoyl-ACP + acyl carrier protein + CO2  (cytosol)

71. 4-methyl-3-oxo-hexanoyl-ACPNADP+ oxidoreductase, EC 1.1.1.100
   4-methyl-3-oxo-hexanoyl-ACP + H+ + NADPH <=> 4-methyl-3-hydroxy-hexanoyl-ACP + NADP+  (cytosol)
   Genes: budC [BA20089_RS08730] or budC [BA20089_RS00075] or BA20089_RS00480

72. 4-methyl-3-hydroxy-hexanoyl-ACP hydro-lyase, EC 4.2.1.59
   4-methyl-3-hydroxy-hexanoyl-ACP => 4-methyl-trans-hex-2-enoyl-ACP + H2O  (cytosol)

73. 4mthex2eACP[c][e]:nad[c]P+ oxidoreductase (A-specific), EC 1.3.1.10
   4-methyl-trans-hex-2-enoyl-ACP + H+ + NADPH => 4-methyl-hexanoyl-ACP + NADP+  (cytosol)

74. 4-methyl-hexanoyl-ACPmalonyl-[acyl-carrier-protein] C-acyltransferase (decarboxylating), EC 2.3.1.41
   4-methyl-hexanoyl-ACP + H+ + Malonyl-[acyl-carrier protein] => 6-methyl-3-oxo-octanoyl-ACP + acyl carrier protein + CO2  (cytosol)

75. 6-methyl-3-oxo-octanoyl-ACPNADP+ oxidoreductase, EC 1.1.1.100
   6-methyl-3-oxo-octanoyl-ACP + H+ + NADPH <=> 6-methyl-3-hydroxy-octanoyl-ACP + NADP+  (cytosol)
   Genes: budC [BA20089_RS00075] or budC [BA20089_RS08730] or BA20089_RS00480

76. 6-methyl-3-hydroxy-octanoyl-ACP hydro-lyase, EC 4.2.1.59
   6-methyl-3-hydroxy-octanoyl-ACP => 6-methyl-trans-oct-2-enoyl-ACP + H2O  (cytosol)

77. 6-methyl-trans-oct-2-enoyl-ACPNAD+ oxidoreductase (A-specific), EC 1.3.1.9
   6-methyl-trans-oct-2-enoyl-ACP + H+ + NADH => 6-methyl-octanoyl-ACP + NAD+  (cytosol)

78. 6-methyl-octanoyl-ACPmalonyl-[acyl-carrier-protein] C-acyltransferase (decarboxylating), EC 2.3.1.41
   6-methyl-octanoyl-ACP + H+ + Malonyl-[acyl-carrier protein] => 8-methyl-3-oxo-decanoyl-ACP + acyl carrier protein + CO2  (cytosol)

79. 8-methyl-3-oxo-decanoyl-ACPNADP+ oxidoreductase, EC 1.1.1.100
   8-methyl-3-oxo-decanoyl-ACP + H+ + NADPH <=> 8-methyl-3-hydroxy-decanoyl-ACP + NADP+  (cytosol)
   Genes: budC [BA20089_RS00075] or budC [BA20089_RS08730] or BA20089_RS00480

80. 8-methyl-3-hydroxy-decanoyl-ACP hydro-lyase, EC 4.2.1.59
   8-methyl-3-hydroxy-decanoyl-ACP => 8-methyl-trans-dec-2-enoyl-ACP + H2O  (cytosol)

81. 8-methyl-trans-dec-2-enoyl-ACPNAD+ oxidoreductase (A-specific), EC 1.3.1.9
   8-methyl-trans-dec-2-enoyl-ACP + H+ + NADH => 8-methyl-decanoyl-ACP + NAD+  (cytosol)

82. 8-methyl-decanoyl-ACPmalonyl-[acyl-carrier-protein] C-acyltransferase (decarboxylating), EC 2.3.1.41
   8-methyl-decanoyl-ACP + H+ + Malonyl-[acyl-carrier protein] => 10-methyl-3-oxo-dodecanoyl-ACP + acyl carrier protein + CO2  (cytosol)

83. 10-methyl-3-oxo-dodecanoyl-ACPNADP+ oxidoreductase, EC 1.1.1.100
   10-methyl-3-oxo-dodecanoyl-ACP + H+ + NADPH <=> 10-methyl-3-hydroxy-dodecanoyl-ACP + NADP+  (cytosol)
   Genes: BA20089_RS00480 or budC [BA20089_RS00075] or budC [BA20089_RS08730]

Subsystem: Fatty acid synthesis